Glycine, serine, alanine, and threonine metabolism in Clostridioides difficile ERR2221219
Subsystem of AGORA2 Clostridioides difficile ERR2221219, a genome-scale metabolic model of Clostridioides difficile ERR2221219, version 2.01. It holds 11 reactions and 10 genes.

reaction | equation | compartment | EC | gene rule | PMID
ASAD: aspartate-semialdehyde dehydrogenase | L-Aspartate 4-semialdehyde + Nicotinamide adenine dinucleotide phosphate + hydrogenphosphate <=> 4-Phospho-L-aspartate + proton + Nicotinamide adenine dinucleotide phosphate - reduced | cytosol | 1.2.1.11 | ERR2221219.contigs.RAST.CDS.2110 | -
ASPK: aspartate kinase | L-aspartate + ATP <=> 4-Phospho-L-aspartate + ADP | cytosol | 2.7.2.4 | ERR2221219.contigs.RAST.CDS.430 | -
GCCb: glycine cleavage complex | S-Aminomethyldihydrolipoylprotein + 5,6,7,8-Tetrahydrofolate => Dihydrolipolprotein + 5,10-Methylenetetrahydrofolate + Ammonium | cytosol | 2.1.2.10 | ERR2221219.contigs.RAST.CDS.1186 and unknown gene | -
GCCc: glycine-cleavage complex | Dihydrolipolprotein + Nicotinamide adenine dinucleotide => proton + Lipoylprotein + Nicotinamide adenine dinucleotide - reduced | cytosol | 1.8.1.4 | ERR2221219.contigs.RAST.CDS.1180 or (ERR2221219.contigs.RAST.CDS.1186 and unknown genes and ERR2221219.contigs.RAST.CDS.1186 and unknown gene) | -
GHMT2r: Glycine Hydroxymethyltransferase, Reversible | L-serine + 5,6,7,8-Tetrahydrofolate <=> Glycine + Water + 5,10-Methylenetetrahydrofolate | cytosol | 2.1.2.1 | ERR2221219.contigs.RAST.CDS.1255 | -
GLYAT: glycine C-acetyltransferase | Acetyl-CoA + Glycine <=> L-2-amino-3-oxobutanoic acid + Coenzyme A | cytosol | 2.3.1.29 | ERR2221219.contigs.RAST.CDS.991 | -
PGCDr: 3-Phospho-D-glycerateNAD+ 2-oxidoreductase | 3-Phospho-D-glycerate + Nicotinamide adenine dinucleotide <=> 3-phosphonatooxypyruvate(3-) + proton + Nicotinamide adenine dinucleotide - reduced | cytosol | 1.1.1.95 | ERR2221219.contigs.RAST.CDS.1405 | -
PSP_L: Phosphoserine Phosphatase (L-Serine) | Water + O-Phospho-L-serine => hydrogenphosphate + L-serine | cytosol | 3.1.3.3 | ERR2221219.contigs.RAST.CDS.569 | -
THRD: L-threonine dehydrogenase | Nicotinamide adenine dinucleotide + L-threonine => L-2-amino-3-oxobutanoic acid + proton + Nicotinamide adenine dinucleotide - reduced | cytosol | 1.1.1.103 | ERR2221219.contigs.RAST.CDS.992 | -
THRD_L: L-Threonine Deaminase | L-threonine => 2-Oxobutanoate + Ammonium | cytosol | 4.3.1.19 | ERR2221219.contigs.RAST.CDS.3512 | -
OBDHc: 2-Oxobutanoate Dehydrogenase, Cytosolic | 2-Oxobutanoate + Coenzyme A + Nicotinamide adenine dinucleotide => Carbon dioxide + Nicotinamide adenine dinucleotide - reduced + Propanoyl-CoA | cytosol | - | - | -